Nicotinate and nicotinamide metabolism - Corynebacterium testudinoris
KEGG pathway cted00760
Organism: Corynebacterium testudinoris (Prokaryotes > Bacteria > Actinomycetota > Corynebacterium)
Projected from a reference pathway through KEGG orthologs, so not all of it need apply to this organism.
Class: Metabolism > Metabolism of cofactors and vitamins

NAD biosynthesis, aspartate => quinolinate => NAD (module M00115, partly present):
(1) L-Aspartate => Iminoaspartate. Reaction R00481 or R07410 or R07407. No gene is listed for this step.
(2) Iminoaspartate => Quinolinate. Reaction R04292. No gene is listed for this step.
(3) Quinolinate => Nicotinate D-ribonucleotide. Nicotinate D-ribonucleotide + Diphosphate + CO2 <=> Quinolinate + 5-Phospho-alpha-D-ribose 1-diphosphate (R03348, EC 2.4.2.19). Catalysed by nicotinate-nucleotide pyrophosphorylase (carboxylating): CTEST_08730.
(4) Nicotinate D-ribonucleotide <=> Deamino-NAD+. ATP + Nicotinate D-ribonucleotide <=> Diphosphate + Deamino-NAD+ (R03005, EC 2.7.7.18). Catalysed by nicotinate-nucleotide adenylyltransferase: nadD (CTEST_09860).
(5) Deamino-NAD+ => NAD+. ATP + Deamino-NAD+ + Ammonia <=> AMP + Diphosphate + NAD+ (R00189, EC 6.3.1.5). Catalysed by NAD+ synthase: nadE (CTEST_10845).

Further reactions:
- Succinate semialdehyde => Succinate. Succinate semialdehyde + NAD+ + H2O <=> Succinate + NADH + H+ (R00713, EC 1.2.1.16). Catalysed by succinate-semialdehyde dehydrogenase / glutarate-semialdehyde dehydrogenase: gabD2 (CTEST_00355), CTEST_03170, ssdA (CTEST_03970), CTEST_03985.
- Succinate semialdehyde => Succinate. Succinate semialdehyde + NADP+ + H2O <=> Succinate + NADPH + H+ (R00714, EC 1.2.1.16, 1.2.1.79). Catalysed by succinate-semialdehyde dehydrogenase / glutarate-semialdehyde dehydrogenase: gabD2, CTEST_03170, ssdA, CTEST_03985.
- Nicotinate D-ribonucleotide <=> Nicotinate. Nicotinate D-ribonucleotide + Diphosphate + ADP + Orthophosphate <=> Nicotinate + 5-Phospho-alpha-D-ribose 1-diphosphate + ATP + H2O + H+ (R01724, EC 6.3.4.21). Catalysed by nicotinate phosphoribosyltransferase: pncB1 (CTEST_10775).
- Nicotinate D-ribonucleotide => Nicotinate D-ribonucleoside. Nicotinate D-ribonucleotide + H2O <=> Nicotinate D-ribonucleoside + Orthophosphate (R03346, EC 3.1.3.5). Catalysed by 5'-nucleotidase: CTEST_09390.
- Nicotinate D-ribonucleoside <=> Nicotinate. Nicotinate D-ribonucleoside + Orthophosphate <=> Nicotinate + alpha-D-Ribose 1-phosphate + H+ (R02295, EC 2.4.2.1). Catalysed by purine-nucleoside phosphorylase: deoD (CTEST_01045).
- Deamino-NAD+ => Nicotinate D-ribonucleotide. Deamino-NAD+ + H2O <=> AMP + Nicotinate D-ribonucleotide (R03004, EC 3.6.1.22). Catalysed by NAD+ diphosphatase: CTEST_03280.
- NAD+ => Nicotinamide D-ribonucleotide. NAD+ + H2O <=> AMP + Nicotinamide D-ribonucleotide (R00103, EC 3.6.1.22). Catalysed by NAD+ diphosphatase: CTEST_03280.
- Nicotinamide D-ribonucleotide <=> NAD+. ATP + Nicotinamide D-ribonucleotide <=> Diphosphate + NAD+ (R00137, EC 2.7.7.18). Catalysed by nicotinate-nucleotide adenylyltransferase: nadD.
- NAD+ => NADP+. ATP + NAD+ <=> ADP + NADP+ (R00104, EC 2.7.1.23). Catalysed by NAD+ kinase: ppnK (CTEST_06220).
- NAD+ => Nicotinamide. NAD+ + Histone N6-acetyl-L-lysine + H2O <=> Nicotinamide + Histone-L-lysine + O-Acetyl-ADP-ribose + H+ (R10633, EC 2.3.1.286). Catalysed by NAD-dependent protein deacetylase/lipoamidase: cobB2 (CTEST_00600).
- NAD+ => Nicotinamide. NAD+ + Protein N6-acetyl-L-lysine + H2O <=> Nicotinamide + Protein lysine + O-Acetyl-ADP-ribose + H+ (R10634, EC 2.3.1.286). Catalysed by NAD-dependent protein deacetylase/lipoamidase: cobB2.
- Nicotinamide D-ribonucleotide => Nicotinate D-ribonucleotide. Nicotinamide D-ribonucleotide + H2O <=> Nicotinate D-ribonucleotide + Ammonia (R02322, EC 3.5.1.42). Catalysed by nicotinamide-nucleotide amidase: CTEST_07905.
- Nicotinamide D-ribonucleotide => Nicotinamide-beta-riboside. Nicotinamide D-ribonucleotide + H2O <=> Nicotinamide-beta-riboside + Orthophosphate (R02323, EC 3.1.3.5). Catalysed by 5'-nucleotidase: CTEST_09390.
- Nicotinamide-beta-riboside <=> Nicotinamide. Nicotinamide-beta-riboside + Orthophosphate <=> Nicotinamide + alpha-D-Ribose 1-phosphate (R02294, EC 2.4.2.1). Catalysed by purine-nucleoside phosphorylase: deoD.
